Organism: Streptomyces jeddahensis. Proteins placed by automatic annotation (unreviewed entries).

Sub-pathway: L-serine from 3-phospho-D-glycerate
Step 1 of 3: phosphoglycerate dehydrogenase (EC 1.1.1.95); 2-oxoglutarate reductase (EC 1.1.1.399). Genes: serA_1 (STSP_07670, A0A177HYH7)
  (2R)-3-phosphoglycerate + NAD(+) = 3-phosphooxypyruvate + NADH + H(+) [RHEA:12641]
  (R)-2-hydroxyglutarate + NAD(+) = 2-oxoglutarate + NADH + H(+) [RHEA:49612]
Step 2 of 3: phosphoserine transaminase (EC 2.6.1.52). Genes: serC (STSP_45760, A0A177HMJ0)
  O-phospho-L-serine + 2-oxoglutarate = 3-phosphooxypyruvate + L-glutamate [RHEA:14329]
  4-(phosphooxy)-L-threonine + 2-oxoglutarate = (R)-3-hydroxy-2-oxo-4-phosphooxybutanoate + L-glutamate [RHEA:16573]
Step 3 of 3: phosphoserine phosphatase (EC 3.1.3.3). Genes: serB (STSP_00930, A0A177I295)
  O-phospho-L-serine + H2O = L-serine + phosphate [RHEA:21208]
  O-phospho-D-serine + H2O = D-serine + phosphate [RHEA:24873]

Pathway: L-serine biosynthesis (amino-acid biosynthesis) in Streptomyces jeddahensis.
